L-arginine degradation via AST pathway in Chitinivorax tropicus

Class: Amino-acid degradation. Proteins placed by automatic annotation (unreviewed entries).

Sub-pathway: L-glutamate and succinate from L-arginine
Step 2 of 5: N-succinylarginine dihydrolase (EC 3.5.3.23). Genes: astB (HNQ59_000251, A0A840MIG7)
  N(2)-succinyl-L-arginine + 2 H2O + 2 H(+) = N(2)-succinyl-L-ornithine + 2 NH4(+) + CO2 [RHEA:19533]
Step 4 of 5: succinylglutamate-semialdehyde dehydrogenase (EC 1.2.1.71). Genes: astD (HNQ59_000253, A0A840MP18)
  N-succinyl-L-glutamate 5-semialdehyde + NAD(+) + H2O = N-succinyl-L-glutamate + NADH + 2 H(+) [RHEA:10812]
Step 5 of 5: succinylglutamate desuccinylase (EC 3.5.1.96). Genes: astE (HNQ59_000250, A0A840ME79)
  N-succinyl-L-glutamate + H2O = L-glutamate + succinate [RHEA:15169]
